Glycolysis in Allochromatium vinosum DSM 180

Genome GCF_000025485.1 (Gammaproteobacteria); 11 of 18 orthologous groups present.

- Glk, Glucokinase (COG0837; EC 2.7.1.2): ALVIN_RS06545 (WP_012970537.1, 326 aa)
- Pgi, Glucose-6-phosphate isomerase (COG0166; EC 5.3.1.9): ALVIN_RS13680 (WP_012971916.1, 550 aa)
- PfkA, 6-phosphofructokinase, ATP- or PPi-dependent (COG0205; EC 2.7.1.11;EC 2.7.1.90): ALVIN_RS14505 (WP_012972077.1, 417 aa)
- RbsK, 6-phosphofructokinase, ribokinase family (COG0524; EC 2.7.1.11): ALVIN_RS01260 (WP_012969491.1, 306 aa), ALVIN_RS02390 (WP_012969713.1, 328 aa)
- Fba, Fructose bisphosphate aldolase, class II (COG0191; EC 4.1.2.13): ALVIN_RS01565 (WP_012969551.1, 354 aa)
- TpiA, Triosephosphate isomerase (COG0149; EC 5.3.1.1): ALVIN_RS12145 (WP_012971614.1, 253 aa)
- GapA, Glyceraldehyde-3-phosphate dehydrogenase (COG0057; EC 1.2.1.12): ALVIN_RS01580 (WP_012969554.1, 333 aa)
- Pgk, 3-phosphoglycerate kinase (COG0126; EC 2.7.2.3): ALVIN_RS01575 (WP_012969553.1, 393 aa)
- GpmI, Phosphoglycerate mutase, BPG-independent (COG0696; EC 5.4.2.12): ALVIN_RS07680 (WP_012970759.1, 511 aa)
- Eno, Enolase (COG0148; EC 4.2.1.11): ALVIN_RS01945 (WP_012969626.1, 425 aa)
- PykF, Pyruvate kinase (COG0469; EC 2.7.1.40): ALVIN_RS01570 (WP_012969552.1, 480 aa)
Not found in this genome: Hxk (COG5026), OxdD (COG2140), Pfk2 (COG4809), Fba1 (COG3588), FbaB (COG1830), GpmA (COG0588), ApgM (COG3635)
